Organism: Torulaspora globosa. Proteins placed by automatic annotation (unreviewed entries).

Sub-pathway: (S)-tetrahydrodipicolinate from L-aspartate
Step 2 of 4: aspartate-semialdehyde dehydrogenase (EC 1.2.1.11). Genes: HG536_0C01190 (A0A7G3ZEL5), HG537_0H01200 (A0A7H9HYY5)
  L-aspartate 4-semialdehyde + phosphate + NADP(+) = 4-phospho-L-aspartate + NADPH + H(+) [RHEA:24284]

Pathway: L-lysine biosynthesis via DAP pathway (amino-acid biosynthesis) in Torulaspora globosa.
